NAD(+) biosynthesis in Halobellus ruber

Class: Cofactor biosynthesis. Proteins placed by automatic annotation (unreviewed entries).

Sub-pathway: NAD(+) from deamido-NAD(+) (ammonia route)
Step 1 of 1: NAD(+) synthase (EC 6.3.1.5). Genes: nadE (H5V44_10835, A0A7J9SII5)
  deamido-NAD(+) + NH4(+) + ATP = AMP + diphosphate + NAD(+) + H(+) [RHEA:21188]

Sub-pathway: NAD(+) from nicotinamide D-ribonucleotide
Step 1 of 1: nicotinamide-nucleotide adenylyltransferase (EC 2.7.7.1). Genes: H5V44_06175 (A0A7J9SIR7)
  beta-nicotinamide D-ribonucleotide + ATP + H(+) = diphosphate + NAD(+) [RHEA:21360]

Sub-pathway: quinolinate from iminoaspartate
Step 1 of 1: quinolinate synthase (EC 2.5.1.72). Genes: nadA (H5V44_00880, A0A7J9SIP1)
  iminosuccinate + dihydroxyacetone phosphate = quinolinate + phosphate + 2 H2O + H(+) [RHEA:25888]

Sub-pathway: nicotinate D-ribonucleotide from quinolinate
Step 1 of 1: nicotinate-nucleotide diphosphorylase (carboxylating) (EC 2.4.2.19). Genes: nadC (H5V44_00890, A0A7J9SEP7)
  nicotinate beta-D-ribonucleotide + CO2 + diphosphate = quinolinate + 5-phospho-alpha-D-ribose 1-diphosphate + 2 H(+) [RHEA:12733]

Not placed at a step:
Other members. Genes: H5V44_00885 (A0A7J9SEB4)
